Glycine cleavage in Caldinitratiruptor microaerophilus JCM 16183

Genome GCF_025999835.1 (Clostridia); 5 of 5 orthologous groups present.

- GcvP1, Glycine cleavage system protein P (pyridoxal-binding), N-terminal domain (COG0403; EC 1.4.4.2): caldi_RS06530 (WP_264844309.1, 446 aa)
- GcvP2, Glycine cleavage system protein P (pyridoxal-binding), C-terminal domain (COG1003; EC 1.4.4.2): caldi_RS06525 (WP_264844308.1, 485 aa)
- GcvT, Glycine cleavage system protein T (aminomethyltransferase) (COG0404; EC 2.1.2.10): caldi_RS06540 (WP_264844311.1, 377 aa)
- GcvH, Glycine cleavage system protein H (lipoate-binding) (COG0509): caldi_RS04820 (WP_264843974.1, 135 aa), caldi_RS06535 (WP_264844310.1, 132 aa)
- Lpd, Dihydrolipoyl dehydrogenase (COG1249; EC 1.8.1.4): caldi_RS00730 (WP_264843166.1, 456 aa), caldi_RS03235 (WP_264843679.1, 468 aa), caldi_RS05610 (WP_264844120.1, 566 aa), caldi_RS09920 (WP_264841608.1, 470 aa), caldi_RS15840 (WP_264842715.1, 455 aa), caldi_RS16705 (WP_264844837.1, 472 aa)
